Organism: Lolium perenne
Source: MapMan bin assignment (PLAZA 5.0)

Genes assigned to this bin (1):
- V3.Lp_chr4_0G10260

MapMan bin: DNA damage response > base excision repair (BER) > bifunctional glycosylase-lyase and endonuclease (NTH)
Identifier: 14.5.11
Parent bin: DNA damage response > base excision repair (BER)
